S-adenosyl-L-methionine biosynthesis in Rhodococcus wratislaviensis NBRC 100605

Class: Amino-acid biosynthesis. Proteins placed by automatic annotation (unreviewed entries).

Sub-pathway: S-adenosyl-L-methionine from L-methionine
Step 1 of 1: methionine adenosyltransferase (EC 2.5.1.6). Genes: metK (RW1_046_00020, X0Q8J1)
  L-methionine + ATP + H2O = S-adenosyl-L-methionine + phosphate + diphosphate [RHEA:21080]
